Organism: Streptomyces stelliscabiei. Proteins placed by automatic annotation (unreviewed entries).

Member: glutamate--cysteine ligase (EC 6.3.2.2). Genes: egtA (H4687_008076, A0A8I0PD39)
  L-cysteine + L-glutamate + ATP = gamma-L-glutamyl-L-cysteine + ADP + phosphate + H(+) [RHEA:13285]
Member: L-histidine N(alpha)-methyltransferase (EC 2.1.1.44). Genes: egtD (H4687_008073, A0A8I0PE81)
  L-histidine + 3 S-adenosyl-L-methionine = hercynine + 3 S-adenosyl-L-homocysteine + 3 H(+) [RHEA:38471]
Member: gamma-glutamyl hercynylcysteine S-oxide synthase (EC 1.14.99.50). Genes: egtB (H4687_008075, A0A8I0P8V5)
  gamma-L-glutamyl-L-cysteine + hercynine + O2 = gamma-L-glutamyl-hercynylcysteine S-oxide + H2O [RHEA:42672]
Member: gamma-glutamyl hercynylcysteine S-oxide hydrolase (EC 3.5.1.118). Genes: egtC (H4687_008074, A0A8I0PBR6)
  gamma-L-glutamyl-hercynylcysteine S-oxide + H2O = S-(hercyn-2-yl)-L-cysteine S-oxide + L-glutamate [RHEA:42684]

Pathway: ergothioneine biosynthesis (amino-acid biosynthesis) in Streptomyces stelliscabiei.
